Exchange/demand reaction in Kingella oralis ATCC 51147
Subsystem of AGORA2 Kingella oralis ATCC 51147, a genome-scale metabolic model of Kingella oralis ATCC 51147, version 2.01. It holds 119 reactions and 107 genes.
Reactions are grouped by the subsystem they have in other AGORA2 strains.

1. Demand for ATP, Cytosolic
   ATP + H2O => ADP + H+ + phosphate  (cytoplasm)

2. DNA replication
   => DNA replication  (cytoplasm)
   Genes: unknown gene and g.2656.peg.692 and g.2656.peg.2407 and unknown gene and g.2656.peg.2585 and (g.2656.peg.1902 or g.2656.peg.1701) and g.2656.peg.2398 and g.2656.peg.1003 and g.2656.peg.2440 and g.2656.peg.709 and unknown gene and g.2656.peg.1079 and (g.2656.peg.511 or g.2656.peg.2246) and g.2656.peg.2556 and g.2656.peg.1047 and (g.2656.peg.1812 or g.2656.peg.1512) and g.2656.peg.42 and unknown genes and g.2656.peg.1338 and g.2656.peg.977 and g.2656.peg.3084 and g.2656.peg.2061

3. Protein biosynthesis
   => Protein biosynthesis  (cytoplasm)
   Genes: g.2656.peg.187 and g.2656.peg.276 and g.2656.peg.141 and g.2656.peg.565 and g.2656.peg.102 and g.2656.peg.630 and g.2656.peg.634 and (g.2656.peg.2457 or g.2656.peg.294) and g.2656.peg.2349 and g.2656.peg.2965 and g.2656.peg.353 and g.2656.peg.2599 and g.2656.peg.597 and g.2656.peg.846 and g.2656.peg.527 and g.2656.peg.573 and unknown gene and g.2656.peg.1767 and g.2656.peg.620 and g.2656.peg.627 and g.2656.peg.2664 and g.2656.peg.3038 and g.2656.peg.733 and g.2656.peg.602 and g.2656.peg.2148 and g.2656.peg.1716 and g.2656.peg.858 and g.2656.peg.735 and g.2656.peg.788 and g.2656.peg.2878 and g.2656.peg.2629 and g.2656.peg.1527 and g.2656.peg.516 and g.2656.peg.1294 and unknown gene and g.2656.peg.2334 and g.2656.peg.776 and g.2656.peg.699 and g.2656.peg.777 and g.2656.peg.2286 and (g.2656.peg.2098 or g.2656.peg.1855) and g.2656.peg.259 and g.2656.peg.489 and g.2656.peg.1199 and g.2656.peg.521 and g.2656.peg.38 and g.2656.peg.1638 and g.2656.peg.239 and g.2656.peg.2101 and g.2656.peg.2480 and g.2656.peg.1915 and g.2656.peg.562 and g.2656.peg.1422 and g.2656.peg.525 and g.2656.peg.2400 and g.2656.peg.35 and g.2656.peg.807 and g.2656.peg.2499 and g.2656.peg.3040 and g.2656.peg.155 and g.2656.peg.281 and g.2656.peg.1127 and g.2656.peg.2038 and g.2656.peg.263 and g.2656.peg.1138 and g.2656.peg.2769 and g.2656.peg.945 and g.2656.peg.874 and g.2656.peg.916 and g.2656.peg.3099 and g.2656.peg.959 and g.2656.peg.443 and g.2656.peg.2463 and g.2656.peg.2137 and g.2656.peg.1971 and g.2656.peg.376 and g.2656.peg.1620

4. RNA transcription
   => RNA transcription  (cytoplasm)
   Genes: unknown gene and g.2656.peg.282 and g.2656.peg.2907 and g.2656.peg.2656 and g.2656.peg.775 and unknown genes and g.2656.peg.2513 and g.2656.peg.71 and g.2656.peg.1476 and g.2656.peg.1608 and unknown gene and g.2656.peg.390

Boundary reactions, cytoplasm, leaves the system: 5-deoxyribose; 5-Methylthio-D-ribose; Sodium; Biotin; 5-Deoxyadenosine; L-homocysteine; KDO(2)-lipid IV(A) with laurate.

Boundary reactions, cytoplasm, both ways: 4,5-dihydroxy-2,3-pentanedione; Produced biomass; Sulfur.

Boundary reactions, extracellular, both ways: meso-2,6-Diaminoheptanedioate; L-dopa; 5-hydroxy-L-tryptophan; Acetate; N-acetyl-D-glucosamine; Adenosine; 2-Oxoglutarate; D-alanine; L-alanine; Arbutin; L-arginine; L-asparagine; L-aspartate; calcium(2+); Cadmium; Citrate; Chloride; Carbon dioxide; Co2+; Cu2+; Cytidine; 2-deoxyadenosine; Deoxycytidine; Gemcitabine; 2,2-Difluorodeoxyuridine; Deoxyguanosine; 1,4-Dihydroxy-2-naphthoate; Deoxyinosine; Dopamine; Deoxyuridine; Fe3+; D-Fructose; Fumarate; D-Galactose; galactitol; D-Glucosamine; glycolaldehyde; D-glucose; L-glutamine; L-glutamate; Glycine; Guanosine; Oxidized glutathione; proton; Water; Hydrogen sulfide; Hexadecanoate (n-C16:0); Hg2+; Hypoxanthine; L-isoleucine; Inosine; potassium; D-lactate; L-lactate; L-leucine; L-malate; Maltose; D-Mannose; D-Methionine; L-methionine; L-Methionine Sulfoxide; magnesium; Mn2+; D-Mannitol; Menaquinone 8; Nitrogen; Nitrous oxide; Sodium; Ammonium; NMN; Nitric oxide; O2; octadecanoate (n-C18:0); Ornithine; Lead; L-phenylalanine; Protoheme; hydrogenphosphate; (R)-Pantothenate; Diphosphate; Phenylpropanoate; L-proline; Putrescine; Pyridoxamine; Pyridoxal; Pyridoxine; Salicin; D-glucitol; D-serine; L-serine; sulfate; Spermidine; Serotonin; Succinate; Sucrose; Thiamin; Thymidine; Trehalose; L-tryptophan; Tryptamine; thiosulfate(2-); tetradecanoate (n-C14:0); Uridine; L-valine; Zinc.